One subsystem of EMBL GEMs Leifsonia xyli 356 LXYL, a genome-scale metabolic model of Leifsonia xyli 356 LXYL: 6 reactions and 2 genes.
The model file names no subsystems; reactions are grouped by the subsystem or pathway that their identifiers have in BiGG, VMH, KEGG or MetaCyc, so a group may be only a fragment of its pathway.

- H2O + Formamide → Formate + Ammonium in the cytosol. FORAMD (EC 3.5.1.49), encoded by WP_048683303.1.
- D-Glucarate → H2O + 5 Dehydro 4 deoxy D glucarate in the cytosol. Glucarate dehydratase (EC 4.2.1.40), encoded by WP_048683159.1.
- 5 Dehydro 4 deoxy D glucarate → Pyruvate + 2 Hydroxy 3 oxopropanoate in the cytosol. 5 dehydro 4 deoxyglucarate aldolase (EC 4.1.2.20), no gene assigned.
- (R)-Glycerate + NAD+ ⇌ H+ + NADH + 2 Hydroxy 3 oxopropanoate in the cytosol. 2 hydroxy 3 oxopropionate reductase  NAD (EC 1.1.1, 1.1.1.60), no gene assigned.
- ATP + D Gluconate → 6-Phospho-D-gluconate + ADP + H+ in the cytosol. Gluconokinase (EC 2.7.1.12), no gene assigned.
- ATP + 2-Inosose → ADP + Dihydroxyacetone phosphate + 2 H+ + Malonate semialdehyde in the cytosol. Inositol catabolic reactions  lumped, no gene assigned.

Genes: WP_048683303.1, WP_048683159.1

Subsystem: Carbohydrates and related molecules